Organism: Rhizobium oryziradicis. Proteins placed by automatic annotation (unreviewed entries).

Sub-pathway: 2-oxobutanoate from L-threonine
Step 1 of 1: threonine ammonia-lyase (EC 4.3.1.19). Genes: ilvA (BJF95_22595, A0A1Q8ZPI8)
  L-threonine = 2-oxobutanoate + NH4(+) [RHEA:22108]

Sub-pathway: 2-oxobutanoate from pyruvate
Step 1 of 3: (R)-citramalate synthase (EC 2.3.3.21). Genes: BJF95_19390 (A0A1Q8ZMG7)
  pyruvate + acetyl-CoA + H2O = (3R)-citramalate + CoA + H(+) [RHEA:19045]

Sub-pathway: L-isoleucine from 2-oxobutanoate
Step 1 of 4: acetolactate synthase (EC 2.2.1.6). Genes: BJF95_08680 (A0A1Q8ZR68), BJF95_08675 (A0A1Q8ZR79)
  2 pyruvate + H(+) = (2S)-2-acetolactate + CO2 [RHEA:25249]
Step 2 of 4: ketol-acid reductoisomerase (NADP(+)) (EC 1.1.1.86); ketol-acid reductoisomerase [NAD(P)(+)] (EC 1.1.1.383). Genes: ilvC (BJF95_08780, A0A1Q8ZRN6)
  (2R)-2,3-dihydroxy-3-methylbutanoate + NADP(+) = (2S)-2-acetolactate + NADPH + H(+) [RHEA:22068]
  (2R,3R)-2,3-dihydroxy-3-methylpentanoate + NADP(+) = (S)-2-ethyl-2-hydroxy-3-oxobutanoate + NADPH + H(+) [RHEA:13493]
Step 3 of 4: dihydroxy-acid dehydratase (EC 4.2.1.9). Genes: ilvD (BJF95_21585, A0A1Q8ZNX0)
  (2R)-2,3-dihydroxy-3-methylbutanoate = 3-methyl-2-oxobutanoate + H2O [RHEA:24809]
  (2R,3R)-2,3-dihydroxy-3-methylpentanoate = (S)-3-methyl-2-oxopentanoate + H2O [RHEA:27694]
Step 4 of 4: branched-chain-amino-acid transaminase (EC 2.6.1.42). Genes: BJF95_14170 (A0A1Q8ZXX8)
  L-valine + 2-oxoglutarate = 3-methyl-2-oxobutanoate + L-glutamate [RHEA:24813]
  L-isoleucine + 2-oxoglutarate = (S)-3-methyl-2-oxopentanoate + L-glutamate [RHEA:24801]
  L-leucine + 2-oxoglutarate = 4-methyl-2-oxopentanoate + L-glutamate [RHEA:18321]

Pathway: L-isoleucine biosynthesis (amino-acid biosynthesis) in Rhizobium oryziradicis.
